One subsystem of 16bestgem Nannochloropsis gaditana, a genome-scale metabolic model of Microchloropsis gaditana: 3 reactions and 9 genes.

reaction | equation | compartment | EC | gene rule | PMID
3-demethylubiquinone-9 3-methyltransferase | S-adenosyl-L-methionine + 3-demethylubiquinol-9 -> H+ + ubiquinol-9 + S-adenosyl-L-homocysteine | cytosol | - | Naga_100398g3 | -
4-hydroxybenzoate polyprenyl transferase | all-trans-nonaprenyl diphosphate + 4-Hydroxybenzoate -> 4-hydroxy-3-nonaprenylbenzoate + diphosphate | cytosol | - | Naga_100123g4 | -
RXN-9242 | S-adenosyl-L-methionine + 2-methoxy-6-all trans-nonaprenyl-1,4-benzoquinol -> H+ + 6-methoxy-3-methyl-2-all-trans-nonaprenyl-1,4-benzoquinol + S-adenosyl-L-homocysteine | cytosol | - | (Naga_100144g6) or (Naga_100741g3) or (Naga_100044g4 and Naga_100084g14) or (Naga_100031g7) or (Naga_100285g8) or (Naga_100004g58) | -

Subsystem: ubiquinol-9 biosynthesis (prokaryotic)